Organism: Trifolium pratense
Source: MapMan bin assignment (PLAZA 5.0)

Genes assigned to this bin (2):
- TPR.G20170
- TPR.G38431

MapMan bin: Chromatin organisation > histone chaperone activities > FACT histone chaperone complex > component SSRP
Identifier: 12.2.2.2
Parent bin: Chromatin organisation > histone chaperone activities > FACT histone chaperone complex
